# Zpz_sc07122.1.g00010.1.am.mk targets (part 13 of 14)

Organism: Zoysia pacifica
Source: PlantRegMap

Genes with the motif in their promoter, continued:
Zpz_sc03185.1.g00030.1.sm.mkhc, Zpz_sc03186.1.g00010.1.am.mk, Zpz_sc03186.1.g00020.1.sm.mk, Zpz_sc03186.1.g00030.1.am.mk, Zpz_sc03187.1.g00010.1.sm.mkhc, Zpz_sc03187.1.g00020.1.sm.mkhc, Zpz_sc03187.1.g00040.1.sm.mk, Zpz_sc03187.1.g00070.1.am.mkhc, Zpz_sc03188.1.g00050.1.am.mk, Zpz_sc03191.1.g00010.1.sm.mkhc, Zpz_sc03191.1.g00050.1.sm.mkhc, Zpz_sc03192.1.g00010.1.am.mk, Zpz_sc03195.1.g00010.1.sm.mk, Zpz_sc03197.1.g00030.1.am.mk, Zpz_sc03198.1.g00040.1.am.mk, Zpz_sc03199.1.g00020.1.sm.mk, Zpz_sc03199.1.g00100.1.sm.mkhc, Zpz_sc03199.1.g00110.1.am.mk, Zpz_sc03200.1.g00010.1.sm.mk, Zpz_sc03200.1.g00060.1.sm.mkhc, Zpz_sc03201.1.g00010.1.sm.mk, Zpz_sc03201.1.g00020.1.am.mk, Zpz_sc03202.1.g00050.1.sm.mk, Zpz_sc03202.1.g00060.1.sm.mkhc, Zpz_sc03202.1.g00080.1.sm.mk,
Zpz_sc03203.1.g00030.1.sm.mk, Zpz_sc03203.1.g00040.1.sm.mkhc, Zpz_sc03204.1.g00060.1.am.mk, Zpz_sc03205.1.g00020.1.sm.mkhc, Zpz_sc03205.1.g00040.1.am.mk, Zpz_sc03206.1.g00010.1.am.mkhc, Zpz_sc03206.1.g00030.1.am.mk, Zpz_sc03206.1.g00040.1.am.mk, Zpz_sc03206.1.g00070.1.sm.mk, Zpz_sc03208.1.g00010.1.am.mk, Zpz_sc03210.1.g00040.1.am.mk, Zpz_sc03210.1.g00050.1.am.mk, Zpz_sc03211.1.g00030.1.am.mk, Zpz_sc03211.1.g00060.1.sm.mkhc, Zpz_sc03211.1.g00070.1.sm.mk, Zpz_sc03211.1.g00080.1.sm.mkhc, Zpz_sc03212.1.g00060.1.sm.mk, Zpz_sc03214.1.g00050.1.sm.mkhc, Zpz_sc03215.1.g00010.1.sm.mkhc, Zpz_sc03215.1.g00020.1.am.mk, Zpz_sc03215.1.g00030.1.sm.mkhc, Zpz_sc03216.1.g00040.1.am.mk, Zpz_sc03217.1.g00010.1.am.mk, Zpz_sc03217.1.g00020.1.am.mk, Zpz_sc03217.1.g00060.1.am.mk,
Zpz_sc03220.1.g00030.1.sm.mk, Zpz_sc03221.1.g00060.1.am.mk, Zpz_sc03222.1.g00010.1.am.mk, Zpz_sc03223.1.g00020.1.am.mk, Zpz_sc03223.1.g00060.1.am.mk, Zpz_sc03224.1.g00040.1.am.mk, Zpz_sc03229.1.g00080.1.am.mkhc, Zpz_sc03229.1.g00090.1.sm.mk, Zpz_sc03231.1.g00030.1.sm.mk, Zpz_sc03231.1.g00040.1.sm.mkhc, Zpz_sc03238.1.g00040.1.am.mk, Zpz_sc03239.1.g00010.1.sm.mkhc, Zpz_sc03240.1.g00040.1.sm.mkhc, Zpz_sc03241.1.g00040.1.sm.mk, Zpz_sc03241.1.g00050.1.am.mk, Zpz_sc03241.1.g00060.1.sm.mkhc, Zpz_sc03242.1.g00010.1.am.mk, Zpz_sc03242.1.g00030.1.am.mk, Zpz_sc03244.1.g00070.1.am.mk, Zpz_sc03244.1.g00090.1.am.mk, Zpz_sc03246.1.g00040.1.sm.mk, Zpz_sc03246.1.g00050.1.am.mk, Zpz_sc03246.1.g00060.1.am.mk, Zpz_sc03249.1.g00050.1.sm.mk, Zpz_sc03252.1.g00010.1.am.mk,
Zpz_sc03253.1.g00040.1.sm.mk, Zpz_sc03253.1.g00050.1.sm.mkhc, Zpz_sc03255.1.g00010.1.am.mk, Zpz_sc03255.1.g00020.1.am.mk, Zpz_sc03256.1.g00030.1.am.mk, Zpz_sc03257.1.g00010.1.am.mkhc, Zpz_sc03258.1.g00030.1.sm.mkhc, Zpz_sc03258.1.g00040.1.sm.mk, Zpz_sc03258.1.g00050.1.sm.mkhc, Zpz_sc03258.1.g00080.1.sm.mk, Zpz_sc03259.1.g00030.1.sm.mkhc, Zpz_sc03259.1.g00080.1.sm.mkhc, Zpz_sc03260.1.g00020.1.am.mk, Zpz_sc03260.1.g00030.1.am.mkhc, Zpz_sc03260.1.g00050.1.sm.mkhc, Zpz_sc03262.1.g00030.1.sm.mkhc, Zpz_sc03262.1.g00050.1.sm.mkhc, Zpz_sc03262.1.g00060.1.sm.mk, Zpz_sc03262.1.g00070.1.sm.mk, Zpz_sc03263.1.g00040.1.sm.mkhc, Zpz_sc03263.1.g00060.1.sm.mkhc, Zpz_sc03265.1.g00020.1.am.mk, Zpz_sc03269.1.g00040.1.am.mk, Zpz_sc03269.1.g00060.1.sm.mk, Zpz_sc03270.1.g00030.1.sm.mk,
Zpz_sc03270.1.g00040.1.am.mk, Zpz_sc03271.1.g00070.1.am.mk, Zpz_sc03271.1.g00080.1.sm.mk, Zpz_sc03272.1.g00030.1.am.mk, Zpz_sc03273.1.g00040.1.am.mk, Zpz_sc03275.1.g00050.1.sm.mkhc, Zpz_sc03278.1.g00060.1.sm.mk, Zpz_sc03279.1.g00030.1.sm.mk, Zpz_sc03279.1.g00070.1.am.mk, Zpz_sc03281.1.g00020.1.am.mk, Zpz_sc03281.1.g00070.1.am.mk, Zpz_sc03282.1.g00030.1.sm.mk, Zpz_sc03286.1.g00070.1.sm.mkhc, Zpz_sc03287.1.g00020.1.am.mkhc, Zpz_sc03294.1.g00040.1.am.mk, Zpz_sc03295.1.g00010.1.sm.mk, Zpz_sc03296.1.g00040.1.sm.mk, Zpz_sc03297.1.g00010.1.sm.mk, Zpz_sc03297.1.g00030.1.sm.mk, Zpz_sc03298.1.g00020.1.am.mk, Zpz_sc03298.1.g00040.1.sm.mk, Zpz_sc03298.1.g00070.1.am.mk, Zpz_sc03304.1.g00040.1.am.mk, Zpz_sc03305.1.g00050.1.sm.mk, Zpz_sc03305.1.g00060.1.am.mk,
Zpz_sc03306.1.g00010.1.sm.mkhc, Zpz_sc03307.1.g00040.1.sm.mk, Zpz_sc03310.1.g00050.1.sm.mkhc, Zpz_sc03311.1.g00030.1.sm.mkhc, Zpz_sc03311.1.g00050.1.am.mk, Zpz_sc03312.1.g00030.1.sm.mkhc, Zpz_sc03314.1.g00050.1.sm.mk, Zpz_sc03314.1.g00060.1.sm.mk, Zpz_sc03314.1.g00070.1.sm.mkhc, Zpz_sc03315.1.g00020.1.sm.mkhc, Zpz_sc03319.1.g00080.1.am.mk, Zpz_sc03320.1.g00020.1.am.mk, Zpz_sc03320.1.g00040.1.am.mk, Zpz_sc03321.1.g00040.1.am.mk, Zpz_sc03321.1.g00060.1.am.mk, Zpz_sc03328.1.g00020.1.am.mk, Zpz_sc03328.1.g00060.1.am.mk, Zpz_sc03328.1.g00070.1.am.mk, Zpz_sc03329.1.g00010.1.am.mk, Zpz_sc03329.1.g00020.1.am.mk, Zpz_sc03330.1.g00040.1.sm.mkhc, Zpz_sc03330.1.g00060.1.sm.mkhc, Zpz_sc03332.1.g00010.1.am.mk, Zpz_sc03332.1.g00040.1.sm.mk, Zpz_sc03334.1.g00040.1.am.mk,
Zpz_sc03336.1.g00020.1.am.mk, Zpz_sc03337.1.g00030.1.sm.mkhc, Zpz_sc03337.1.g00060.1.sm.mkhc, Zpz_sc03337.1.g00070.1.sm.mk, Zpz_sc03340.1.g00040.1.am.mk, Zpz_sc03341.1.g00040.1.am.mk, Zpz_sc03349.1.g00030.1.am.mkhc, Zpz_sc03352.1.g00020.1.sm.mkhc, Zpz_sc03353.1.g00060.1.am.mk, Zpz_sc03353.1.g00070.1.am.mk, Zpz_sc03354.1.g00050.1.am.mk, Zpz_sc03355.1.g00010.1.am.mk, Zpz_sc03355.1.g00030.1.sm.mkhc, Zpz_sc03357.1.g00010.1.am.mk, Zpz_sc03357.1.g00030.1.am.mk, Zpz_sc03358.1.g00060.1.sm.mk, Zpz_sc03360.1.g00030.1.sm.mkhc, Zpz_sc03363.1.g00030.1.am.mk, Zpz_sc03364.1.g00010.1.sm.mkhc, Zpz_sc03365.1.g00010.1.sm.mk, Zpz_sc03365.1.g00070.1.am.mk, Zpz_sc03370.1.g00040.1.am.mk, Zpz_sc03371.1.g00050.1.sm.mkhc, Zpz_sc03371.1.g00060.1.sm.mk, Zpz_sc03373.1.g00020.1.sm.mk,
Zpz_sc03373.1.g00070.1.sm.mk, Zpz_sc03374.1.g00020.1.am.mk, Zpz_sc03375.1.g00010.1.sm.mkhc, Zpz_sc03375.1.g00020.1.sm.mk, Zpz_sc03377.1.g00020.1.sm.mk, Zpz_sc03377.1.g00030.1.am.mk, Zpz_sc03377.1.g00080.1.sm.mk, Zpz_sc03380.1.g00040.1.am.mk, Zpz_sc03380.1.g00070.1.sm.mk, Zpz_sc03383.1.g00030.1.sm.mkhc, Zpz_sc03383.1.g00040.1.am.mkhc, Zpz_sc03384.1.g00010.1.am.mk, Zpz_sc03384.1.g00030.1.sm.mkhc, Zpz_sc03385.1.g00060.1.am.mk, Zpz_sc03385.1.g00070.1.am.mk, Zpz_sc03388.1.g00050.1.sm.mkhc, Zpz_sc03391.1.g00020.1.sm.mk, Zpz_sc03391.1.g00040.1.sm.mk, Zpz_sc03391.1.g00060.1.sm.mkhc, Zpz_sc03391.1.g00090.1.sm.mkhc, Zpz_sc03392.1.g00010.1.am.mk, Zpz_sc03392.1.g00020.1.am.mkhc, Zpz_sc03392.1.g00050.1.am.mk, Zpz_sc03393.1.g00020.1.am.mk, Zpz_sc03394.1.g00030.1.am.mk,
Zpz_sc03394.1.g00050.1.sm.mk, Zpz_sc03396.1.g00030.1.am.mk, Zpz_sc03399.1.g00010.1.sm.mkhc, Zpz_sc03399.1.g00020.1.sm.mk, Zpz_sc03399.1.g00030.1.sm.mk, Zpz_sc03399.1.g00040.1.sm.mk, Zpz_sc03399.1.g00050.1.sm.mkhc, Zpz_sc03403.1.g00050.1.am.mk, Zpz_sc03404.1.g00010.1.am.mk, Zpz_sc03404.1.g00020.1.am.mk, Zpz_sc03404.1.g00070.1.am.mk, Zpz_sc03405.1.g00040.1.am.mk, Zpz_sc03407.1.g00060.1.sm.mk, Zpz_sc03408.1.g00010.1.sm.mk, Zpz_sc03408.1.g00050.1.am.mk, Zpz_sc03408.1.g00060.1.sm.mk, Zpz_sc03410.1.g00050.1.sm.mkhc, Zpz_sc03411.1.g00030.1.am.mk, Zpz_sc03412.1.g00010.1.am.mk, Zpz_sc03413.1.g00020.1.sm.mk, Zpz_sc03413.1.g00050.1.am.mk, Zpz_sc03415.1.g00020.1.sm.mkhc, Zpz_sc03415.1.g00030.1.sm.mk, Zpz_sc03415.1.g00040.1.am.mk, Zpz_sc03416.1.g00080.1.sm.mkhc,
Zpz_sc03417.1.g00010.1.am.mkhc, Zpz_sc03423.1.g00010.1.am.mk, Zpz_sc03424.1.g00010.1.sm.mkhc, Zpz_sc03424.1.g00040.1.sm.mkhc, Zpz_sc03429.1.g00010.1.am.mk, Zpz_sc03431.1.g00010.1.sm.mkhc, Zpz_sc03436.1.g00080.1.sm.mk, Zpz_sc03437.1.g00010.1.sm.mkhc, Zpz_sc03437.1.g00050.1.am.mk, Zpz_sc03441.1.g00050.1.am.mk, Zpz_sc03441.1.g00060.1.sm.mk, Zpz_sc03442.1.g00020.1.am.mk, Zpz_sc03443.1.g00040.1.am.mk, Zpz_sc03443.1.g00050.1.sm.mk, Zpz_sc03444.1.g00030.1.sm.mkhc, Zpz_sc03448.1.g00010.1.am.mk, Zpz_sc03448.1.g00020.1.sm.mkhc, Zpz_sc03448.1.g00070.1.sm.mkhc, Zpz_sc03448.1.g00080.1.sm.mk, Zpz_sc03448.1.g00090.1.sm.mk, Zpz_sc03449.1.g00020.1.am.mkhc, Zpz_sc03449.1.g00060.1.am.mk, Zpz_sc03449.1.g00070.1.sm.mkhc, Zpz_sc03451.1.g00040.1.am.mk, Zpz_sc03451.1.g00050.1.am.mk,
Zpz_sc03452.1.g00020.1.sm.mk, Zpz_sc03452.1.g00040.1.sm.mk, Zpz_sc03453.1.g00020.1.sm.mkhc, Zpz_sc03455.1.g00060.1.am.mk, Zpz_sc03455.1.g00080.1.am.mk, Zpz_sc03455.1.g00090.1.sm.mk, Zpz_sc03456.1.g00010.1.am.mk, Zpz_sc03456.1.g00030.1.am.mkhc, Zpz_sc03460.1.g00020.1.am.mkhc, Zpz_sc03463.1.g00040.1.am.mk, Zpz_sc03464.1.g00020.1.am.mk, Zpz_sc03466.1.g00010.1.sm.mk, Zpz_sc03466.1.g00020.1.sm.mkhc, Zpz_sc03467.1.g00020.1.sm.mkhc, Zpz_sc03467.1.g00060.1.am.mk, Zpz_sc03468.1.g00040.1.am.mk, Zpz_sc03471.1.g00080.1.am.mk, Zpz_sc03475.1.g00020.1.sm.mkhc, Zpz_sc03475.1.g00060.1.am.mkhc, Zpz_sc03475.1.g00080.1.sm.mkhc, Zpz_sc03476.1.g00010.1.am.mk, Zpz_sc03477.1.g00050.1.es.mkhc, Zpz_sc03477.1.g00060.1.sm.mk, Zpz_sc03478.1.g00020.1.am.mk, Zpz_sc03478.1.g00060.1.am.mk,
Zpz_sc03480.1.g00010.1.am.mk, Zpz_sc03480.1.g00020.1.sm.mk, Zpz_sc03483.1.g00010.1.am.mk, Zpz_sc03483.1.g00030.1.am.mk, Zpz_sc03484.1.g00030.1.sm.mk, Zpz_sc03484.1.g00050.1.sm.mk, Zpz_sc03484.1.g00080.1.am.mk, Zpz_sc03485.1.g00010.1.sm.mk, Zpz_sc03486.1.g00050.1.sm.mkhc, Zpz_sc03488.1.g00020.1.sm.mk, Zpz_sc03491.1.g00060.1.sm.mk, Zpz_sc03492.1.g00020.1.sm.mkhc, Zpz_sc03494.1.g00020.1.sm.mk, Zpz_sc03495.1.g00010.1.am.mk, Zpz_sc03495.1.g00040.1.sm.mkhc, Zpz_sc03496.1.g00060.1.sm.mkhc, Zpz_sc03497.1.g00020.1.am.mk, Zpz_sc03498.1.g00020.1.am.mk, Zpz_sc03498.1.g00040.1.sm.mk, Zpz_sc03500.1.g00030.1.sm.mkhc, Zpz_sc03501.1.g00010.1.am.mk, Zpz_sc03501.1.g00030.1.am.mk, Zpz_sc03501.1.g00070.1.am.mk, Zpz_sc03503.1.g00020.1.am.mk, Zpz_sc03505.1.g00040.1.sm.mk,
Zpz_sc03505.1.g00100.1.am.mk, Zpz_sc03506.1.g00040.1.am.mk, Zpz_sc03507.1.g00070.1.sm.mk, Zpz_sc03509.1.g00040.1.am.mk, Zpz_sc03510.1.g00030.1.am.mk, Zpz_sc03510.1.g00040.1.am.mk, Zpz_sc03512.1.g00020.1.sm.mk, Zpz_sc03513.1.g00020.1.es.mkhc, Zpz_sc03513.1.g00040.1.am.mk, Zpz_sc03515.1.g00030.1.sm.mkhc, Zpz_sc03517.1.g00020.1.sm.mkhc, Zpz_sc03518.1.g00010.1.am.mk, Zpz_sc03520.1.g00060.1.am.mk, Zpz_sc03521.1.g00010.1.sm.mkhc, Zpz_sc03523.1.g00060.1.sm.mk, Zpz_sc03523.1.g00090.1.sm.mk, Zpz_sc03525.1.g00010.1.sm.mkhc, Zpz_sc03525.1.g00020.1.am.mk, Zpz_sc03525.1.g00030.1.sm.mkhc, Zpz_sc03525.1.g00040.1.am.mk, Zpz_sc03525.1.g00060.1.sm.mkhc, Zpz_sc03526.1.g00020.1.sm.mkhc, Zpz_sc03526.1.g00070.1.am.mk, Zpz_sc03527.1.g00020.1.sm.mk, Zpz_sc03528.1.g00040.1.sm.mkhc,
Zpz_sc03528.1.g00050.1.am.mk, Zpz_sc03528.1.g00060.1.sm.mkhc, Zpz_sc03530.1.g00040.1.sm.mk, Zpz_sc03530.1.g00050.1.am.mk, Zpz_sc03530.1.g00060.1.am.mk, Zpz_sc03534.1.g00050.1.sm.mkhc, Zpz_sc03534.1.g00060.1.sm.mk, Zpz_sc03534.1.g00090.1.sm.mkhc, Zpz_sc03536.1.g00030.1.sm.mk, Zpz_sc03538.1.g00010.1.sm.mkhc, Zpz_sc03538.1.g00030.1.sm.mk, Zpz_sc03538.1.g00040.1.sm.mk, Zpz_sc03539.1.g00060.1.am.mkhc, Zpz_sc03540.1.g00010.1.am.mk, Zpz_sc03540.1.g00040.1.am.mk, Zpz_sc03540.1.g00050.1.am.mk, Zpz_sc03542.1.g00030.1.am.mk, Zpz_sc03545.1.g00020.1.sm.mkhc, Zpz_sc03545.1.g00030.1.sm.mkhc, Zpz_sc03545.1.g00040.1.am.mk, Zpz_sc03545.1.g00050.1.am.mk, Zpz_sc03545.1.g00060.1.sm.mkhc, Zpz_sc03546.1.g00010.1.sm.mkhc, Zpz_sc03546.1.g00030.1.sm.mk, Zpz_sc03546.1.g00060.1.am.mk,
Zpz_sc03548.1.g00020.1.sm.mkhc, Zpz_sc03548.1.g00030.1.sm.mkhc, Zpz_sc03551.1.g00010.1.am.mk, Zpz_sc03554.1.g00040.1.sm.mk, Zpz_sc03555.1.g00080.1.sm.mk, Zpz_sc03557.1.g00060.1.sm.mkhc, Zpz_sc03561.1.g00020.1.sm.mk, Zpz_sc03561.1.g00080.1.sm.mk, Zpz_sc03561.1.g00100.1.sm.mkhc, Zpz_sc03563.1.g00060.1.am.mk, Zpz_sc03564.1.g00020.1.am.mk, Zpz_sc03564.1.g00030.1.sm.mkhc, Zpz_sc03565.1.g00030.1.sm.mk, Zpz_sc03565.1.g00040.1.sm.mkhc, Zpz_sc03565.1.g00060.1.am.mk, Zpz_sc03566.1.g00010.1.sm.mkhc, Zpz_sc03566.1.g00020.1.am.mk, Zpz_sc03569.1.g00010.1.am.mk, Zpz_sc03569.1.g00030.1.am.mk, Zpz_sc03570.1.g00010.1.sm.mkhc, Zpz_sc03571.1.g00010.1.sm.mk, Zpz_sc03573.1.g00070.1.sm.mkhc, Zpz_sc03574.1.g00010.1.am.mk, Zpz_sc03577.1.g00060.1.am.mk, Zpz_sc03578.1.g00030.1.sm.mk,
Zpz_sc03578.1.g00050.1.am.mk, Zpz_sc03579.1.g00010.1.am.mk, Zpz_sc03580.1.g00040.1.sm.mk, Zpz_sc03580.1.g00090.1.am.mk, Zpz_sc03582.1.g00030.1.am.mk, Zpz_sc03582.1.g00090.1.am.mk, Zpz_sc03582.1.g00100.1.am.mk, Zpz_sc03583.1.g00010.1.am.mk, Zpz_sc03583.1.g00020.1.sm.mkhc, Zpz_sc03583.1.g00050.1.am.mk, Zpz_sc03583.1.g00060.1.am.mk, Zpz_sc03585.1.g00020.1.sm.mkhc, Zpz_sc03585.1.g00040.1.sm.mk, Zpz_sc03585.1.g00050.1.sm.mk, Zpz_sc03585.1.g00080.1.es.mkhc, Zpz_sc03587.1.g00010.1.sm.mk, Zpz_sc03587.1.g00030.1.sm.mkhc, Zpz_sc03587.1.g00040.1.sm.mk, Zpz_sc03588.1.g00020.1.am.mk, Zpz_sc03590.1.g00050.1.sm.mkhc, Zpz_sc03590.1.g00070.1.sm.mkhc, Zpz_sc03591.1.g00040.1.am.mk, Zpz_sc03591.1.g00050.1.am.mk, Zpz_sc03592.1.g00040.1.am.mk, Zpz_sc03592.1.g00050.1.am.mk,
Zpz_sc03593.1.g00050.1.sm.mk, Zpz_sc03594.1.g00010.1.am.mk, Zpz_sc03594.1.g00030.1.am.mk, Zpz_sc03594.1.g00080.1.am.mk, Zpz_sc03597.1.g00010.1.am.mk, Zpz_sc03597.1.g00070.1.am.mkhc, Zpz_sc03597.1.g00080.1.sm.mkhc, Zpz_sc03597.1.g00090.1.am.mk, Zpz_sc03600.1.g00010.1.am.mk, Zpz_sc03601.1.g00040.1.es.mkhc, Zpz_sc03601.1.g00050.1.am.mk, Zpz_sc03601.1.g00060.1.sm.mk, Zpz_sc03605.1.g00050.1.am.mk, Zpz_sc03608.1.g00040.1.sm.mkhc, Zpz_sc03608.1.g00050.1.sm.mk, Zpz_sc03609.1.g00020.1.am.mk, Zpz_sc03611.1.g00030.1.am.mk, Zpz_sc03612.1.g00010.1.sm.mkhc, Zpz_sc03612.1.g00050.1.sm.mk, Zpz_sc03613.1.g00010.1.sm.mkhc, Zpz_sc03613.1.g00020.1.sm.mk, Zpz_sc03615.1.g00050.1.sm.mkhc, Zpz_sc03618.1.g00010.1.am.mk, Zpz_sc03618.1.g00020.1.am.mk, Zpz_sc03621.1.g00030.1.sm.mk,
Zpz_sc03621.1.g00040.1.sm.mkhc, Zpz_sc03621.1.g00050.1.sm.mk, Zpz_sc03623.1.g00020.1.am.mk, Zpz_sc03623.1.g00050.1.am.mk, Zpz_sc03625.1.g00010.1.am.mk, Zpz_sc03625.1.g00020.1.am.mk, Zpz_sc03625.1.g00030.1.am.mk, Zpz_sc03625.1.g00040.1.am.mkhc, Zpz_sc03627.1.g00010.1.am.mk, Zpz_sc03627.1.g00020.1.sm.mkhc, Zpz_sc03627.1.g00030.1.am.mkhc, Zpz_sc03628.1.g00020.1.sm.mkhc, Zpz_sc03628.1.g00030.1.am.mkhc, Zpz_sc03628.1.g00040.1.am.mk, Zpz_sc03628.1.g00070.1.am.mk, Zpz_sc03629.1.g00020.1.sm.mk, Zpz_sc03631.1.g00010.1.am.mk, Zpz_sc03634.1.g00020.1.sm.mk, Zpz_sc03634.1.g00030.1.sm.mk, Zpz_sc03634.1.g00040.1.sm.mkhc, Zpz_sc03634.1.g00050.1.sm.mkhc, Zpz_sc03634.1.g00060.1.sm.mk, Zpz_sc03637.1.g00040.1.sm.mkhc, Zpz_sc03638.1.g00030.1.sm.mkhc, Zpz_sc03638.1.g00040.1.am.mk,
Zpz_sc03640.1.g00040.1.sm.mk, Zpz_sc03640.1.g00060.1.sm.mkhc, Zpz_sc03640.1.g00070.1.sm.mk, Zpz_sc03649.1.g00020.1.sm.mkhc, Zpz_sc03649.1.g00030.1.am.mk, Zpz_sc03651.1.g00020.1.sm.mk, Zpz_sc03651.1.g00040.1.sm.mk, Zpz_sc03653.1.g00040.1.sm.mk, Zpz_sc03655.1.g00020.1.sm.mkhc, Zpz_sc03657.1.g00010.1.sm.mkhc, Zpz_sc03658.1.g00050.1.am.mk, Zpz_sc03659.1.g00040.1.sm.mk, Zpz_sc03660.1.g00030.1.sm.mk, Zpz_sc03660.1.g00040.1.sm.mk, Zpz_sc03662.1.g00030.1.sm.mkhc, Zpz_sc03663.1.g00010.1.am.mk, Zpz_sc03665.1.g00010.1.am.mk, Zpz_sc03665.1.g00040.1.sm.mkhc, Zpz_sc03668.1.g00010.1.am.mk, Zpz_sc03668.1.g00080.1.am.mk, Zpz_sc03669.1.g00020.1.sm.mk, Zpz_sc03669.1.g00030.1.am.mkhc, Zpz_sc03671.1.g00020.1.am.mk, Zpz_sc03672.1.g00010.1.sm.mk, Zpz_sc03672.1.g00020.1.am.mk,
Zpz_sc03672.1.g00030.1.sm.mkhc, Zpz_sc03674.1.g00040.1.am.mk, Zpz_sc03675.1.g00010.1.am.mk, Zpz_sc03675.1.g00040.1.sm.mk, Zpz_sc03676.1.g00060.1.sm.mk, Zpz_sc03678.1.g00050.1.sm.mkhc, Zpz_sc03680.1.g00020.1.sm.mk, Zpz_sc03682.1.g00010.1.sm.mkhc, Zpz_sc03683.1.g00040.1.sm.mkhc, Zpz_sc03688.1.g00010.1.sm.mk, Zpz_sc03688.1.g00020.1.am.mk, Zpz_sc03688.1.g00040.1.am.mk, Zpz_sc03689.1.g00070.1.sm.mkhc, Zpz_sc03689.1.g00080.1.sm.mk, Zpz_sc03690.1.g00020.1.sm.mkhc, Zpz_sc03690.1.g00040.1.sm.mkhc, Zpz_sc03692.1.g00040.1.am.mk, Zpz_sc03694.1.g00030.1.sm.mkhc, Zpz_sc03694.1.g00040.1.sm.mkhc, Zpz_sc03696.1.g00030.1.sm.mk, Zpz_sc03698.1.g00010.1.sm.mkhc, Zpz_sc03699.1.g00060.1.am.mk, Zpz_sc03700.1.g00030.1.am.mk, Zpz_sc03702.1.g00040.1.sm.mkhc, Zpz_sc03703.1.g00030.1.sm.mkhc,
Zpz_sc03703.1.g00050.1.sm.mkhc, Zpz_sc03705.1.g00020.1.sm.mkhc, Zpz_sc03706.1.g00020.1.sm.mk, Zpz_sc03710.1.g00020.1.sm.mkhc, Zpz_sc03711.1.g00020.1.sm.mk, Zpz_sc03711.1.g00070.1.sm.mkhc, Zpz_sc03716.1.g00030.1.sm.mkhc, Zpz_sc03716.1.g00050.1.sm.mk, Zpz_sc03717.1.g00040.1.am.mkhc, Zpz_sc03719.1.g00030.1.sm.mk, Zpz_sc03722.1.g00010.1.am.mk, Zpz_sc03722.1.g00030.1.am.mk, Zpz_sc03723.1.g00040.1.sm.mk, Zpz_sc03725.1.g00010.1.sm.mk, Zpz_sc03725.1.g00020.1.sm.mkhc, Zpz_sc03727.1.g00010.1.sm.mkhc, Zpz_sc03728.1.g00030.1.sm.mkhc, Zpz_sc03728.1.g00040.1.am.mk, Zpz_sc03730.1.g00020.1.sm.mkhc, Zpz_sc03730.1.g00040.1.sm.mkhc, Zpz_sc03731.1.g00040.1.am.mk, Zpz_sc03732.1.g00040.1.am.mk, Zpz_sc03732.1.g00050.1.am.mk, Zpz_sc03735.1.g00010.1.sm.mk, Zpz_sc03735.1.g00040.1.am.mkhc,
Zpz_sc03735.1.g00050.1.am.mk, Zpz_sc03738.1.g00070.1.am.mk, Zpz_sc03741.1.g00010.1.sm.mk, Zpz_sc03742.1.g00030.1.am.mkhc, Zpz_sc03745.1.g00010.1.am.mkhc, Zpz_sc03745.1.g00040.1.am.mk, Zpz_sc03748.1.g00020.1.sm.mk, Zpz_sc03750.1.g00010.1.es.mkhc, Zpz_sc03750.1.g00020.1.am.mk, Zpz_sc03750.1.g00040.1.am.mk, Zpz_sc03750.1.g00050.1.am.mk, Zpz_sc03753.1.g00010.1.am.mk, Zpz_sc03755.1.g00050.1.sm.mk, Zpz_sc03756.1.g00020.1.sm.mkhc, Zpz_sc03757.1.g00010.1.am.mk, Zpz_sc03758.1.g00070.1.sm.mk, Zpz_sc03765.1.g00050.1.sm.mkhc, Zpz_sc03766.1.g00010.1.sm.mk, Zpz_sc03769.1.g00010.1.am.mkhc, Zpz_sc03769.1.g00040.1.am.mkhc, Zpz_sc03772.1.g00010.1.am.mk, Zpz_sc03775.1.g00020.1.am.mk, Zpz_sc03775.1.g00030.1.am.mk, Zpz_sc03776.1.g00010.1.am.mk, Zpz_sc03777.1.g00010.1.sm.mk,
Zpz_sc03779.1.g00020.1.am.mk, Zpz_sc03779.1.g00040.1.sm.mkhc, Zpz_sc03783.1.g00020.1.sm.mkhc, Zpz_sc03783.1.g00050.1.sm.mkhc, Zpz_sc03783.1.g00070.1.sm.mk, Zpz_sc03786.1.g00020.1.am.mk, Zpz_sc03786.1.g00030.1.am.mk, Zpz_sc03786.1.g00040.1.sm.mk, Zpz_sc03787.1.g00010.1.sm.mkhc, Zpz_sc03789.1.g00030.1.sm.mkhc, Zpz_sc03792.1.g00030.1.sm.mkhc, Zpz_sc03792.1.g00040.1.sm.mk, Zpz_sc03794.1.g00010.1.sm.mkhc, Zpz_sc03796.1.g00010.1.sm.mkhc, Zpz_sc03796.1.g00020.1.am.mk, Zpz_sc03801.1.g00010.1.sm.mkhc, Zpz_sc03808.1.g00040.1.am.mk, Zpz_sc03808.1.g00050.1.sm.mkhc, Zpz_sc03812.1.g00010.1.am.mk, Zpz_sc03813.1.g00010.1.am.mk, Zpz_sc03813.1.g00020.1.sm.mkhc, Zpz_sc03816.1.g00030.1.am.mk, Zpz_sc03818.1.g00010.1.am.mk, Zpz_sc03818.1.g00020.1.sm.mkhc, Zpz_sc03819.1.g00030.1.sm.mk,
Zpz_sc03823.1.g00040.1.sm.mk, Zpz_sc03824.1.g00010.1.am.mk, Zpz_sc03824.1.g00040.1.sm.mk, Zpz_sc03824.1.g00050.1.am.mk, Zpz_sc03824.1.g00060.1.am.mkhc, Zpz_sc03825.1.g00020.1.am.mk, Zpz_sc03825.1.g00030.1.am.mkhc, Zpz_sc03828.1.g00020.1.am.mk, Zpz_sc03830.1.g00040.1.sm.mkhc, Zpz_sc03832.1.g00020.1.am.mk, Zpz_sc03837.1.g00070.1.sm.mk, Zpz_sc03839.1.g00020.1.am.mkhc, Zpz_sc03839.1.g00030.1.am.mk, Zpz_sc03839.1.g00040.1.sm.mkhc, Zpz_sc03840.1.g00010.1.am.mk, Zpz_sc03845.1.g00010.1.am.mk, Zpz_sc03845.1.g00020.1.am.mk, Zpz_sc03849.1.g00010.1.sm.mkhc, Zpz_sc03852.1.g00050.1.am.mk, Zpz_sc03853.1.g00030.1.am.mk, Zpz_sc03853.1.g00040.1.am.mk, Zpz_sc03854.1.g00030.1.am.mk, Zpz_sc03854.1.g00040.1.am.mk, Zpz_sc03854.1.g00060.1.sm.mkhc, Zpz_sc03857.1.g00050.1.am.mk,
Zpz_sc03864.1.g00030.1.am.mk, Zpz_sc03864.1.g00040.1.am.mk, Zpz_sc03864.1.g00050.1.sm.mkhc, Zpz_sc03865.1.g00060.1.am.mk, Zpz_sc03865.1.g00070.1.am.mk, Zpz_sc03865.1.g00080.1.sm.mkhc, Zpz_sc03867.1.g00040.1.sm.mkhc, Zpz_sc03870.1.g00010.1.am.mkhc, Zpz_sc03871.1.g00030.1.am.mk, Zpz_sc03873.1.g00030.1.sm.mkhc, Zpz_sc03873.1.g00050.1.sm.mkhc, Zpz_sc03879.1.g00020.1.am.mk, Zpz_sc03879.1.g00040.1.am.mk, Zpz_sc03881.1.g00020.1.am.mkhc, Zpz_sc03882.1.g00030.1.sm.mkhc, Zpz_sc03882.1.g00050.1.sm.mkhc, Zpz_sc03882.1.g00060.1.sm.mk, Zpz_sc03883.1.g00030.1.am.mk, Zpz_sc03883.1.g00050.1.sm.mk, Zpz_sc03884.1.g00030.1.sm.mkhc, Zpz_sc03884.1.g00040.1.sm.mk, Zpz_sc03885.1.g00010.1.sm.mkhc, Zpz_sc03885.1.g00040.1.sm.mkhc, Zpz_sc03887.1.g00010.1.am.mk, Zpz_sc03890.1.g00030.1.am.mk,
Zpz_sc03893.1.g00010.1.am.mk, Zpz_sc03893.1.g00040.1.sm.mkhc, Zpz_sc03894.1.g00010.1.sm.mk, Zpz_sc03894.1.g00020.1.am.mkhc, Zpz_sc03894.1.g00030.1.am.mk, Zpz_sc03894.1.g00050.1.sm.mkhc, Zpz_sc03895.1.g00010.1.sm.mkhc, Zpz_sc03896.1.g00040.1.sm.mkhc, Zpz_sc03897.1.g00080.1.sm.mk, Zpz_sc03897.1.g00090.1.sm.mkhc, Zpz_sc03900.1.g00020.1.sm.mkhc, Zpz_sc03906.1.g00030.1.am.mk, Zpz_sc03907.1.g00010.1.sm.mkhc, Zpz_sc03908.1.g00030.1.sm.mkhc, Zpz_sc03909.1.g00030.1.sm.mk, Zpz_sc03910.1.g00010.1.am.mk, Zpz_sc03910.1.g00030.1.am.mkhc, Zpz_sc03910.1.g00050.1.sm.mk, Zpz_sc03910.1.g00060.1.sm.mkhc, Zpz_sc03913.1.g00010.1.sm.mk, Zpz_sc03914.1.g00010.1.am.mk, Zpz_sc03917.1.g00020.1.sm.mkhc, Zpz_sc03918.1.g00020.1.am.mk, Zpz_sc03919.1.g00010.1.am.mk, Zpz_sc03920.1.g00060.1.am.mk,
Zpz_sc03923.1.g00020.1.am.mk, Zpz_sc03923.1.g00040.1.am.mkhc, Zpz_sc03923.1.g00050.1.am.mk, Zpz_sc03925.1.g00020.1.am.mk, Zpz_sc03927.1.g00050.1.am.mk, Zpz_sc03927.1.g00060.1.sm.mkhc, Zpz_sc03929.1.g00030.1.sm.mk, Zpz_sc03930.1.g00030.1.am.mk, Zpz_sc03932.1.g00040.1.am.mk, Zpz_sc03935.1.g00030.1.sm.mk, Zpz_sc03935.1.g00040.1.sm.mk, Zpz_sc03937.1.g00010.1.am.mk, Zpz_sc03937.1.g00020.1.am.mkhc, Zpz_sc03938.1.g00010.1.am.mk, Zpz_sc03939.1.g00010.1.am.mk, Zpz_sc03939.1.g00020.1.am.mk, Zpz_sc03939.1.g00030.1.am.mk, Zpz_sc03941.1.g00020.1.sm.mk, Zpz_sc03941.1.g00030.1.sm.mkhc, Zpz_sc03942.1.g00030.1.am.mkhc, Zpz_sc03944.1.g00020.1.sm.mkhc, Zpz_sc03944.1.g00070.1.sm.mkhc, Zpz_sc03945.1.g00020.1.sm.mkhc, Zpz_sc03945.1.g00030.1.sm.mk, Zpz_sc03946.1.g00060.1.sm.mkhc,
Zpz_sc03946.1.g00090.1.am.mk, Zpz_sc03950.1.g00010.1.sm.mk, Zpz_sc03950.1.g00020.1.sm.mkhc, Zpz_sc03952.1.g00010.1.am.mk, Zpz_sc03955.1.g00010.1.am.mk, Zpz_sc03956.1.g00010.1.am.mk, Zpz_sc03956.1.g00020.1.am.mk, Zpz_sc03958.1.g00020.1.am.mk, Zpz_sc03959.1.g00030.1.sm.mk, Zpz_sc03960.1.g00010.1.sm.mkhc, Zpz_sc03960.1.g00020.1.sm.mkhc, Zpz_sc03960.1.g00040.1.sm.mk, Zpz_sc03960.1.g00060.1.sm.mkhc, Zpz_sc03965.1.g00020.1.am.mk, Zpz_sc03969.1.g00020.1.am.mk, Zpz_sc03970.1.g00050.1.sm.mkhc, Zpz_sc03972.1.g00050.1.sm.mk, Zpz_sc03973.1.g00010.1.am.mkhc, Zpz_sc03974.1.g00010.1.sm.mk, Zpz_sc03975.1.g00020.1.sm.mkhc, Zpz_sc03980.1.g00010.1.am.mk, Zpz_sc03981.1.g00010.1.sm.mkhc, Zpz_sc03987.1.g00040.1.am.mk, Zpz_sc03988.1.g00030.1.am.mk, Zpz_sc03988.1.g00070.1.sm.mk,
Zpz_sc03989.1.g00010.1.am.mk, Zpz_sc03991.1.g00030.1.am.mk, Zpz_sc03994.1.g00010.1.sm.mk, Zpz_sc03994.1.g00030.1.sm.mkhc, Zpz_sc03995.1.g00020.1.am.mk, Zpz_sc03995.1.g00050.1.sm.mk, Zpz_sc03997.1.g00010.1.am.mk, Zpz_sc03998.1.g00010.1.am.mk, Zpz_sc03998.1.g00020.1.am.mk, Zpz_sc03999.1.g00030.1.am.mk, Zpz_sc04008.1.g00060.1.sm.mkhc, Zpz_sc04010.1.g00060.1.am.mk, Zpz_sc04010.1.g00070.1.am.mk, Zpz_sc04012.1.g00010.1.sm.mkhc, Zpz_sc04012.1.g00050.1.sm.mkhc, Zpz_sc04014.1.g00030.1.am.mk, Zpz_sc04016.1.g00050.1.sm.mkhc, Zpz_sc04017.1.g00020.1.am.mk, Zpz_sc04018.1.g00060.1.am.mk, Zpz_sc04022.1.g00010.1.sm.mk, Zpz_sc04024.1.g00030.1.sm.mkhc, Zpz_sc04026.1.g00040.1.am.mk, Zpz_sc04026.1.g00050.1.sm.mkhc, Zpz_sc04027.1.g00010.1.sm.mk, Zpz_sc04032.1.g00020.1.sm.mkhc,
Zpz_sc04032.1.g00050.1.am.mk, Zpz_sc04037.1.g00040.1.sm.mk, Zpz_sc04037.1.g00050.1.sm.mkhc, Zpz_sc04037.1.g00060.1.sm.mk, Zpz_sc04041.1.g00030.1.am.mk, Zpz_sc04041.1.g00040.1.am.mk, Zpz_sc04041.1.g00050.1.am.mk, Zpz_sc04041.1.g00060.1.sm.mkhc, Zpz_sc04043.1.g00060.1.am.mk, Zpz_sc04046.1.g00040.1.sm.mkhc, Zpz_sc04047.1.g00010.1.am.mk, Zpz_sc04048.1.g00020.1.am.mk, Zpz_sc04050.1.g00050.1.sm.mkhc, Zpz_sc04051.1.g00060.1.sm.mk, Zpz_sc04052.1.g00010.1.am.mk, Zpz_sc04059.1.g00020.1.sm.mk, Zpz_sc04059.1.g00030.1.sm.mk, Zpz_sc04059.1.g00100.1.sm.mk, Zpz_sc04062.1.g00010.1.sm.mkhc, Zpz_sc04062.1.g00020.1.sm.mkhc, Zpz_sc04066.1.g00020.1.am.mk, Zpz_sc04066.1.g00030.1.am.mk, Zpz_sc04068.1.g00030.1.sm.mk, Zpz_sc04068.1.g00040.1.sm.mkhc, Zpz_sc04069.1.g00050.1.sm.mkhc,
Zpz_sc04074.1.g00050.1.am.mk, Zpz_sc04074.1.g00060.1.am.mk, Zpz_sc04076.1.g00010.1.am.mk, Zpz_sc04080.1.g00080.1.sm.mk, Zpz_sc04081.1.g00040.1.sm.mk, Zpz_sc04083.1.g00010.1.sm.mkhc, Zpz_sc04083.1.g00020.1.sm.mk, Zpz_sc04086.1.g00010.1.am.mk, Zpz_sc04086.1.g00020.1.sm.mkhc, Zpz_sc04086.1.g00030.1.es.mkhc, Zpz_sc04088.1.g00020.1.am.mk, Zpz_sc04088.1.g00030.1.am.mk, Zpz_sc04088.1.g00040.1.sm.mk, Zpz_sc04088.1.g00050.1.sm.mkhc, Zpz_sc04088.1.g00060.1.sm.mk, Zpz_sc04089.1.g00010.1.am.mk, Zpz_sc04093.1.g00010.1.am.mkhc, Zpz_sc04099.1.g00020.1.am.mk, Zpz_sc04101.1.g00020.1.am.mk, Zpz_sc04101.1.g00030.1.sm.mkhc, Zpz_sc04102.1.g00030.1.am.mk, Zpz_sc04105.1.g00010.1.am.mk, Zpz_sc04105.1.g00020.1.sm.mkhc, Zpz_sc04106.1.g00010.1.am.mk, Zpz_sc04108.1.g00010.1.am.mk,
Zpz_sc04108.1.g00020.1.sm.mk, Zpz_sc04108.1.g00060.1.sm.mk, Zpz_sc04109.1.g00040.1.am.mk, Zpz_sc04110.1.g00040.1.am.mkhc, Zpz_sc04111.1.g00010.1.am.mkhc, Zpz_sc04112.1.g00030.1.am.mk, Zpz_sc04116.1.g00010.1.am.mk, Zpz_sc04118.1.g00040.1.am.mk, Zpz_sc04119.1.g00010.1.sm.mkhc, Zpz_sc04120.1.g00020.1.sm.mkhc, Zpz_sc04120.1.g00030.1.am.mkhc, Zpz_sc04120.1.g00040.1.sm.mk, Zpz_sc04129.1.g00030.1.sm.mk, Zpz_sc04129.1.g00040.1.am.mk, Zpz_sc04131.1.g00020.1.sm.mk, Zpz_sc04133.1.g00010.1.am.mk, Zpz_sc04136.1.g00050.1.am.mk, Zpz_sc04136.1.g00060.1.sm.mk, Zpz_sc04139.1.g00020.1.am.mk, Zpz_sc04139.1.g00030.1.am.mk, Zpz_sc04141.1.g00020.1.sm.mkhc, Zpz_sc04143.1.g00040.1.sm.mk, Zpz_sc04145.1.g00070.1.sm.mk, Zpz_sc04146.1.g00040.1.sm.mkhc, Zpz_sc04147.1.g00010.1.sm.mkhc,
Zpz_sc04148.1.g00010.1.am.mk, Zpz_sc04150.1.g00020.1.am.mkhc, Zpz_sc04150.1.g00030.1.sm.mk, Zpz_sc04151.1.g00030.1.sm.mkhc, Zpz_sc04156.1.g00030.1.am.mk, Zpz_sc04157.1.g00030.1.am.mkhc, Zpz_sc04158.1.g00010.1.am.mkhc, Zpz_sc04158.1.g00030.1.am.mk, Zpz_sc04158.1.g00050.1.am.mk, Zpz_sc04159.1.g00020.1.am.mk, Zpz_sc04161.1.g00020.1.sm.mkhc, Zpz_sc04161.1.g00030.1.sm.mk, Zpz_sc04163.1.g00020.1.am.mk, Zpz_sc04163.1.g00040.1.am.mkhc, Zpz_sc04168.1.g00010.1.sm.mkhc, Zpz_sc04172.1.g00020.1.sm.mkhc, Zpz_sc04176.1.g00080.1.sm.mkhc, Zpz_sc04177.1.g00030.1.am.mkhc, Zpz_sc04183.1.g00040.1.am.mk, Zpz_sc04188.1.g00030.1.am.mk, Zpz_sc04188.1.g00040.1.sm.mkhc, Zpz_sc04189.1.g00010.1.sm.mk, Zpz_sc04189.1.g00020.1.sm.mkhc, Zpz_sc04189.1.g00030.1.am.mkhc, Zpz_sc04189.1.g00050.1.sm.mkhc,
Zpz_sc04191.1.g00040.1.am.mk, Zpz_sc04192.1.g00030.1.am.mk, Zpz_sc04193.1.g00010.1.am.mk, Zpz_sc04193.1.g00020.1.am.mk, Zpz_sc04195.1.g00020.1.am.mk, Zpz_sc04195.1.g00030.1.am.mkhc, Zpz_sc04197.1.g00020.1.sm.mkhc, Zpz_sc04200.1.g00020.1.am.mk, Zpz_sc04200.1.g00030.1.sm.mkhc, Zpz_sc04200.1.g00050.1.am.mk, Zpz_sc04201.1.g00010.1.sm.mk, Zpz_sc04202.1.g00010.1.am.mk, Zpz_sc04202.1.g00040.1.am.mk, Zpz_sc04205.1.g00020.1.sm.mkhc, Zpz_sc04205.1.g00030.1.am.mkhc, Zpz_sc04208.1.g00020.1.am.mk, Zpz_sc04208.1.g00030.1.sm.mkhc, Zpz_sc04209.1.g00020.1.sm.mkhc, Zpz_sc04209.1.g00030.1.sm.mkhc, Zpz_sc04209.1.g00040.1.am.mk, Zpz_sc04210.1.g00010.1.sm.mkhc, Zpz_sc04216.1.g00020.1.am.mk, Zpz_sc04216.1.g00030.1.am.mkhc, Zpz_sc04217.1.g00010.1.am.mk, Zpz_sc04218.1.g00030.1.am.mk,
Zpz_sc04219.1.g00010.1.am.mk, Zpz_sc04220.1.g00020.1.sm.mkhc, Zpz_sc04221.1.g00020.1.sm.mkhc, Zpz_sc04223.1.g00040.1.sm.mkhc, Zpz_sc04223.1.g00050.1.sm.mk, Zpz_sc04224.1.g00030.1.sm.mk, Zpz_sc04224.1.g00070.1.es.mkhc, Zpz_sc04225.1.g00020.1.am.mk, Zpz_sc04231.1.g00020.1.am.mk, Zpz_sc04232.1.g00030.1.am.mkhc, Zpz_sc04234.1.g00010.1.am.mk, Zpz_sc04235.1.g00020.1.am.mk, Zpz_sc04235.1.g00030.1.am.mk, Zpz_sc04242.1.g00050.1.sm.mkhc, Zpz_sc04244.1.g00040.1.am.mk, Zpz_sc04246.1.g00010.1.sm.mk, Zpz_sc04246.1.g00020.1.sm.mkhc, Zpz_sc04246.1.g00040.1.sm.mkhc, Zpz_sc04247.1.g00060.1.am.mk, Zpz_sc04248.1.g00030.1.sm.mk, Zpz_sc04248.1.g00050.1.am.mk, Zpz_sc04251.1.g00010.1.sm.mk, Zpz_sc04251.1.g00020.1.sm.mkhc, Zpz_sc04259.1.g00040.1.am.mk, Zpz_sc04260.1.g00010.1.sm.mk
